AGORA2 Haemophilus haemolyticus HK386: Geraniol degradation
Organism: Haemophilus haemolyticus HK386
4 reactions and 9 genes.
Reactions are grouped by the subsystem they have in other AGORA2 strains.

1. geranyl-diphosphate diphosphate-lyase [(3R)-linalool-forming] (GDPDPL)
   Geranyl diphosphate + H2O <=> (3R)-Linalool + Diphosphate  (cytoplasm)
   Genes: HMPREF1053_RS01495 or WP_005646625.1

2. geranoyl-CoA:carbon-dioxide ligase (ADP-forming) (GNLCOSL)
   ATP + cis-Geranyl-CoA + Bicarbonate <=> ADP + H+ + Isohexenyl-glutaconyl-CoA + phosphate  (cytoplasm)
   Genes: HMPREF1053_RS02150

3. geranial:NAD+ oxidoreductase (GRNLOR)
   H2O + NAD+ + trans-Citral <=> Geranic acid + 2 H+ + NADH  (cytoplasm)
   Genes: WP_005644692.1 or HMPREF1053_RS06390 or HMPREF1053_RS08140 or WP_005644082.1

4. 3-hydroxy-3-(4-methylpent-3-en-1-yl)glutaryl-CoA acetate-lyase (HMPGCOAAL)
   3-Hydroxy-3-(4-methylpent-3-en-1-yl)glutaryl-CoA <=> 7-Methyl-3-oxo-6-octenoyl-CoA + Acetate  (cytoplasm)
   Genes: HMPREF1053_RS02400 or WP_005646248.1

Genes: HMPREF1053_RS01495, WP_005646625.1, HMPREF1053_RS02150, WP_005644692.1, HMPREF1053_RS06390, HMPREF1053_RS08140, WP_005644082.1, HMPREF1053_RS02400, WP_005646248.1